Purine biosynthesis in Pseudothermotoga lettingae TMO

Genome GCF_000017865.1 (Thermotogota); 15 of 20 orthologous groups present.

- PurF, Glutamine phosphoribosylpyrophosphate amidotransferase (COG0034; EC 2.4.2.14): TLET_RS09830 (WP_012003942.1, 463 aa)
- PurD, Phosphoribosylamine-glycine ligase (COG0151; EC 6.3.4.13): TLET_RS09810 (WP_012003938.1, 415 aa)
- PurN, Folate-dependent phosphoribosylglycinamide formyltransferase (COG0299; EC 2.1.2.2): TLET_RS09820 (WP_012003940.1, 206 aa)
- PurL1, Phosphoribosylformylglycinamidine (FGAM) synthase, synthetase domain (COG0046; EC 6.3.5.3): TLET_RS09835 (WP_012003943.1, 724 aa)
- PurL2, Phosphoribosylformylglycinamidine (FGAM) synthase, glutamine amidotransferase domain (COG0047; EC 6.3.5.3): TLET_RS09840 (WP_012003944.1, 234 aa)
- PurS, Phosphoribosylformylglycinamidine (FGAM) synthase, PurS subunit (COG1828; EC 6.3.5.3): TLET_RS09845 (WP_012003945.1, 84 aa)
- PurM, Phosphoribosylaminoimidazole (AIR) synthetase (COG0150; EC 6.3.3.1): TLET_RS09825 (WP_012003941.1, 337 aa)
- PurE, Phosphoribosylcarboxyaminoimidazole (NCAIR) mutase (COG0041; EC 5.4.99.18): TLET_RS09855 (WP_012003947.1, 161 aa)
- PurC, Phosphoribosylaminoimidazole-succinocarboxamide (SAICAR) synthase (COG0152; EC 6.3.2.6): TLET_RS09850 (WP_012003946.1, 232 aa)
- PurB, Adenylosuccinate lyase (COG0015; EC 4.3.2.2): TLET_RS08900 (WP_012003762.1, 428 aa)
- PurH, Phosphoribosylaminoimidazolecarboxamide formyltransferase (AICAR transformylase) (COG0138; EC 2.1.2.3): TLET_RS03330 (WP_012002700.1, 188 aa), TLET_RS09815 (WP_012003939.1, 506 aa)
- PurA, Adenylosuccinate synthase (COG0104; EC 6.3.4.4): TLET_RS08895 (WP_012003761.1, 401 aa)
- GuaB, IMP dehydrogenase/GMP reductase (COG0516; EC 1.1.1.205): TLET_RS02380 (WP_012002514.1, 485 aa)
- GuaA1, GMP synthase, glutamine amidotransferase domain (COG0518; EC 6.3.5.2): TLET_RS01175 (WP_012002278.1, 504 aa)
- GuaA2, GMP synthase, PP-ATPase domain/subunit (COG0519; EC 6.3.5.2): TLET_RS01175 (WP_012002278.1, 504 aa)
Not found in this genome: PurT (COG0027), PurU (COG0788), PurK (COG0026), PurP (COG1759), PurO (COG3363)
